One subsystem of 16bestgem Fragilariopsis cylindrus, a genome-scale metabolic model of Fragilariopsis cylindrus: 3 reactions and 10 genes.

1. glycine cleavage system P-protein
   glycine + a [glycine-cleavage complex H protein] N6-[(R)-lipoyl]-L-lysine + H+ <-> a [glycine-cleavage complex H protein] N6-aminomethyldihydrolipoyl-L-lysine + CO2  (cytosol)
   Genes: (FRACYDRAFT_276117) or (FRACYDRAFT_194538) or (FRACYDRAFT_271375) or (FRACYDRAFT_247196) or (FRACYDRAFT_163041)

2. S-aminomethyldihydrolipoylprotein:(6S)-tetrahydrofolate aminomethyltransferase (ammonia-forming)
   a [glycine-cleavage complex H protein] N6-aminomethyldihydrolipoyl-L-lysine + a tetrahydrofolate <-> a [glycine-cleavage complex H protein] N6-dihydrolipoyl-L-lysine + a 5,10-methylenetetrahydrofolate + ammonium  (cytosol)
   Genes: (FRACYDRAFT_224733 and FRACYDRAFT_230231) or (FRACYDRAFT_226374) or (FRACYDRAFT_153587)

3. dihydrolipoyl dehydrogenase
   a [glycine-cleavage complex H protein] N6-dihydrolipoyl-L-lysine + NAD+ <-> a [glycine-cleavage complex H protein] N6-[(R)-lipoyl]-L-lysine + NADH + H+  (cytosol)
   Genes: (FRACYDRAFT_186500) or (FRACYDRAFT_271375)

Subsystem: glycine cleavage